DTDP-L-rhamnose biosynthesis in Cuniculiplasma divulgatum

Class: Carbohydrate biosynthesis. Proteins placed by automatic annotation (unreviewed entries).

Member: dTDP-4-dehydrorhamnose 3,5-epimerase (EC 5.1.3.13). Genes: CPM_1056 (A0A1R4A7D9)
  dTDP-4-dehydro-6-deoxy-alpha-D-glucose = dTDP-4-dehydro-beta-L-rhamnose [RHEA:16969]
